Pathway: beta-Alanine metabolism - Parvicella tangerina
KEGG pathway ptan00410
Organism: Parvicella tangerina (Prokaryotes > Bacteria > Bacteroidota > Parvicella)
The steps and any description are KEGG's general ones. This genome's genes are matched to them by orthology.
Only part of this genome's gene assignments is listed here.
Class: Metabolism > Metabolism of other amino acids

[Reactions]
beta-Alanine => Pantothenate. ATP + (R)-Pantoate + beta-Alanine <=> AMP + Diphosphate + Pantothenate (R02473, EC 6.3.2.1). Catalysed by pantoate--beta-alanine ligase: panC (CRYO30217_03383).
L-Aspartate => beta-Alanine. L-Aspartate <=> beta-Alanine + CO2 (R00489, EC 4.1.1.11). Catalysed by aspartate 1-decarboxylase: panD (CRYO30217_03382).
3-Aminopropanal => beta-Alanine. 3-Aminopropanal + NAD+ + H2O <=> beta-Alanine + NADH + H+ (R00904, EC 1.2.1.3). Catalysed by aldehyde dehydrogenase (NAD+): aldB (CRYO30217_00716), gucD (CRYO30217_00718), alkH (CRYO30217_02669).
4-Aminobutyraldehyde => 4-Aminobutanoate. 4-Aminobutyraldehyde + NAD+ + H2O <=> 4-Aminobutanoate + NADH + H+ (R02549, EC 1.2.1.3). Catalysed by aldehyde dehydrogenase (NAD+): aldB, gucD, alkH.
